A KEGG organism pathway
Organism: Citrobacter telavivensis (Prokaryotes > Bacteria > Enterobacteria > Citrobacter)
The steps and any description are KEGG's general ones. This genome's genes are matched to them by orthology.

## Reactions
- 1-Hydroxymethylnaphthalene => 1-Naphthaldehyde. 1-Hydroxymethylnaphthalene + NAD+ <=> 1-Naphthaldehyde + NADH + H+ (R06917, EC 1.1.1.1). Catalysed by S-(hydroxymethyl)glutathione dehydrogenase / alcohol dehydrogenase: GBC03_16930; acetaldehyde dehydrogenase / alcohol dehydrogenase: adhE (GBC03_16290); alcohol dehydrogenase, propanol-preferring: adhP (GBC03_20340); alcohol dehydrogenase: yiaY (GBC03_03595).
- (2-Naphthyl)methanol => 2-Naphthaldehyde. (2-Naphthyl)methanol + NAD+ <=> 2-Naphthaldehyde + NADH + H+ (R06927, EC 1.1.1.1). Catalysed by S-(hydroxymethyl)glutathione dehydrogenase / alcohol dehydrogenase: GBC03_16930; acetaldehyde dehydrogenase / alcohol dehydrogenase: adhE; alcohol dehydrogenase, propanol-preferring: adhP; alcohol dehydrogenase: yiaY.

Name of this pathway: Naphthalene degradation - Citrobacter telavivensis
KEGG pathway ctel00626
Class: Metabolism > Xenobiotics biodegradation and metabolism
